Organism: Capsicum annuum
Source: MapMan bin assignment (PLAZA 5.0)

Scaffold nucleoporin (1):
CAN.G1379.30

Scaffold nucleoporin (2):
CAN.G1178.8, CAN.G201.38

Scaffold nucleoporin (1):
CAN.G1243.9

Scaffold nucleoporin (1):
CAN.G854.9

Scaffold nucleoporin (1):
CAN.G407.47

Scaffold nucleoporin (1):
CAN.G400.8

Scaffold nucleoporin (1):
CAN.G1190.21

MapMan bin: Protein translocation > nucleus > nucleocytoplasmic transport > nuclear pore complex (NPC) > outer ring
Identifier: 23.5.1.1.1
Parent bin: Protein translocation > nucleus > nucleocytoplasmic transport > nuclear pore complex (NPC)
Child terms with annotated genes: Protein translocation > nucleus > nucleocytoplasmic transport > nuclear pore complex (NPC) > outer ring > scaffold nucleoporin (NUP160) (1); Protein translocation > nucleus > nucleocytoplasmic transport > nuclear pore complex (NPC) > outer ring > scaffold nucleoporin (ELYS) (2); Protein translocation > nucleus > nucleocytoplasmic transport > nuclear pore complex (NPC) > outer ring > scaffold nucleoporin (NUP107) (1); Protein translocation > nucleus > nucleocytoplasmic transport > nuclear pore complex (NPC) > outer ring > scaffold nucleoporin (NUP133) (1); Protein translocation > nucleus > nucleocytoplasmic transport > nuclear pore complex (NPC) > outer ring > scaffold nucleoporin (NUP96/MOS3) (1); Protein translocation > nucleus > nucleocytoplasmic transport > nuclear pore complex (NPC) > outer ring > scaffold nucleoporin (NUP75/85) (1); Protein translocation > nucleus > nucleocytoplasmic transport > nuclear pore complex (NPC) > outer ring > scaffold nucleoporin (NUP43) (1)
